Path2Models BMID000000140925: beta-Alanine metabolism
Organism: Desulfatibacillum alkenivorans (strain AK-01)
10 reactions and 16 genes.
The model assigns no subsystems; reactions are grouped by the KEGG pathway of their KEGG reaction, so a group may be only a fragment of its pathway. Arrows are two-way because the pipeline did not curate directions.

1. S-adenosylmethioninamine:spermidine 3-aminopropyltransferase (MNXR4895_i), EC 2.5.1.16, 2.5.1.22
   H(+) + 5'-S-methyl-5'-thioadenosine + spermine(4+) <-> spermidine(3+) + S-adenosylmethioninaminium  (intracellular)
   Genes: Dalk_0792 or Dalk_3070 or MetaCyc_GHP2_139_MONOMER or MetaCyc_GHP2_3102_MONOMER

2. Propanoyl-CoA:(acceptor) 2,3-oxidoreductase (MNXR55842_i), EC 1.3.8.7, 1.3.99.3
   H(+) + propionyl-CoA(4-) + FAD <-> H(+) + FADH2 + acryloyl-CoA(4-)  (intracellular)
   Genes: Dalk_2322 or Dalk_2546 or Dalk_3591

3. 3-Hydroxypropionyl-CoA hydro-lyase (MNXR4458_i), EC 4.2.1.116, 4.2.1.17
   H2O + acryloyl-CoA(4-) <-> 3-hydroxypropanoyl-CoA(4-)  (intracellular)
   Genes: Dalk_2472 or Dalk_4693

4. (R)-Pantoate:beta-alanine ligase (AMP-forming) (MNXR4088_i), EC 6.3.2.1
   H(+) + diphosphate(3-) + AMP + (R)-pantothenate <-> beta-alanine zwitterion + ATP + (R)-pantoate  (intracellular)
   Genes: Dalk_3254 or MetaCyc_GHP2_3289_MONOMER

5. L-aspartate 1-carboxy-lyase (beta-alanine-forming) (MNXR855_i), EC 4.1.1.11, 4.1.1.15
   H(+) + L-aspartate(1-) <-> CO(2) + beta-alanine zwitterion  (intracellular)
   Genes: Dalk_2570

6. N-Carbamoyl-beta-alanine amidohydrolase (MNXR5290_i), EC 3.5.1.6
   2 H(+) + H2O + N-carbamoyl-beta-alaninate <-> CO(2) + beta-alanine zwitterion + NH4(+)  (intracellular)

7. 5,6-Dihydrouracil:NADP+ oxidoreductase (MNXR1810_i), EC 1.3.1.1, 1.3.1.2
   H(+) + uracil + NADPH <-> NADP(+) + 5,6-dihydrouracil  (intracellular)

8. 5,6-Dihydrouracil:NAD+ oxidoreductase (MNXR5810_i), EC 1.3.1.1
   H(+) + NADH(2-) + uracil <-> 5,6-dihydrouracil + NAD(+)  (intracellular)
   Genes: MetaCyc_GHP2_216_MONOMER

9. 5,6-Dihydrouracil amidohydrolase (MNXR1580_i), EC 3.5.2.2
   H2O + 5,6-dihydrouracil <-> H(+) + N-carbamoyl-beta-alaninate  (intracellular)
   Genes: MetaCyc_GHP2_3042_MONOMER

10. 4-aminobutanal:NAD+ 1-oxidoreductase (MNXR337_i), EC 1.2.1.-, 1.2.1.19, 1.2.1.3
   H2O + 4-ammoniobutanal + NAD(+) <-> 2 H(+) + NADH(2-) + 4-aminobutanoate  (intracellular)
   Genes: Dalk_4031 or MetaCyc_GHP2_4081_MONOMER